EMBL GEMs Mycobacterium vaccae 95051, a genome-scale metabolic model of Mycobacterium vaccae 95051: subsystems with one or two reactions
The model file names no subsystems; reactions are grouped by the subsystem or pathway that their identifiers have in BiGG, VMH, KEGG or MetaCyc, so a group may be only a fragment of its pathway.

- (R)-3-Hydroxyoctanoyl-[acyl-carrier protein] + CoA ⇌ Acyl carrier protein + (R)-Hydroxyoctanoyl-CoA in the cytosol. 3 Hydroxyacyl ACPCoA Transacylase, no gene assigned.
- 3-Oxooctanoyl-CoA + H+ + NADPH ⇌ NADP+ + (R)-Hydroxyoctanoyl-CoA in the cytosol. 3R  3 Hydroxyacyl CoANADP oxidoreductase (EC 1.1.1.36), encoded by WP_003928230.1.
Subsystem: PHAs Metabolism

- H+ [periplasm] + 3 Hydroxyphenylacetic acid [periplasm] → H+ [cytosol] + 3 Hydroxyphenylacetic acid [cytosol]. HPA permease, encoded by WP_040539725.1.
- H+ + NADH + O2 + 3 Hydroxyphenylacetic acid → H2O + NAD+ + 3-4-Dihydroxyphenylacetate in the cytosol. HPA monooxygenase (EC 1.14.14.9), encoded by WP_003932255.1 and WP_081529139.1.
Subsystem: Aromatic Acid Breakdown

- CoA + 3-Oxoadipyl-CoA → Acetyl-CoA + Succinyl-CoA in the cytosol. 3-oxoadipyl-CoA thiolase (EC 2.3.1.174), encoded by WP_003928826.1 or WP_003930011.1 or WP_003930595.1 or WP_040542043.1.
Subsystem: Benzoate degradation

- 4-Aminobutanal + H2O + NADP+ → 4-Aminobutanoate + 2 H+ + NADPH in the cytosol. 4-Aminobutyraldehyde:NAD+ oxidoreductase (EC 1.2.1.3), encoded by WP_003929220.1.
Subsystem: Urea cycle and metabolism of amino groups

- N-Acetyl-D-glucosamine 6-phosphate ⇌ N-Acetyl-D-glucosamine 1-phosphate in the cytosol. Phosphoacetylglucosamine mutase (EC 5.4.2.3), encoded by WP_003929226.1.
Subsystem: Aminosugars metabolism

- ATP + Deoxycytidine → ADP + DCMP + H+ in the cytosol. Deoxycytidine kinase (EC 2.7.1.145, 2.7.1.213, 2.7.1.74), no gene assigned.
Subsystem: Nucleotides and nucleic acids

- AMP + Inorganic triphosphate ⇌ ADP + Diphosphate in the cytosol. Adenylate kinase (Inorganic triphosphate) (EC 2.7.4.3), encoded by WP_003929534.1.
- ATP + Ammonium + UTP → ADP + CTP + 2 H+ + Phosphate in the cytosol. CTP synthase  NH3 (EC 6.3.4.2), encoded by WP_003934054.1.
Subsystem: Nucleotide Metabolism

- Adenosine + GTP → AMP + GDP + H+ in the cytosol. Adenosine kinase, encoded by WP_003933085.1.
- Adenosine + DGTP → AMP + DGDP + H+ in the cytosol. Adenosine kinase, encoded by WP_003933085.1.
Subsystem: Purine synthesis

- Acetamide [extracellular space] ⇌ Acetamide [cytosol]. Acetamide transport, extracellular, no gene assigned.
Subsystem: Transport of unknown mechanism

- 5-amino-1-(5-phospho-D-ribosyl)imidazole + H2O → 4-Amino-5-hydroxymethyl-2-methylpyrimidine + Glycolaldehyde + 0.5 O2 + Phosphate in the cytosol. 4 amino 5 hydroxymethyl 2 methylpyrimidine synthetase, no gene assigned.
Subsystem: Coenzymes and prosthetic groups

- 5-amino-1-(5-phospho-D-ribosyl)imidazole + CO2 ⇌ 5-amino-1-(5-phospho-D-ribosyl)imidazole-4-carboxylate + H+ in the cytosol. Phosphoribosylaminoimidazole carboxylase (EC 4.1.1.21), encoded by (WP_003929430.1 and WP_081528981.1) or (WP_040540449.1 and WP_081528981.1).
Subsystem: IMP Biosynthesis

- Allantoin [extracellular space] + H+ [extracellular space] ⇌ Allantoin [cytosol] + H+ [cytosol]. Allantoin transport in via proton symport, encoded by WP_003932525.1.
- ATP + IDP → ADP + ITP in the cytosol. Nucleoside diphosphate kinase  ATPIDP (EC 2.7.4.6), encoded by WP_003928424.1.
Subsystem: Purine metabolism

- 2-Demethylmenaquinone 8 + S-Adenosyl-L-methionine + H+ → S-Adenosyl-L-homocysteine + Menaquinol 8 in the cytosol. S-adenosylmethione:2-demthylmenaquinone methyltransferase (menaquinone 8), encoded by WP_003932635.1.
Subsystem: Ubiquinone Biosynthesis

- 199 H2O + Amylose (n=300 repeat units, alpha-1,4-glc) → 100 D-Glucose + 100 Maltose in the extracellular space. Amylose hydrolysis by alpha-1,4-amylase, encoded by WP_003933445.1.
Subsystem: Starch metabolism

- Betaine aldehyde + H2O + NAD+ → Glycine betaine + 2 H+ + NADH in the cytosol. Betaine-aldehyde dehydrogenase (EC 1.2.1.8), encoded by WP_003932402.1 or WP_003933107.1 or WP_003933526.1.
- Glycine + H+ + Lipoylprotein → CO2 + S Aminomethyldihydrolipoylprotein in the cytosol. Glycine-cleavage complex (EC 1.4.4.2), encoded by WP_003932259.1.
Subsystem: Glycine, serine and threonine metabolism

- Betaine aldehyde + H2O + NADP+ → Glycine betaine + 2 H+ + NADPH in the cytosol. Betaine-aldehyde dehydrogenase (EC 1.2.1.8), encoded by WP_003932402.1 or WP_003933107.1 or WP_003933526.1.
- H2O + Choline sulfate → Choline + H+ + Sulfate in the cytosol. CHOLINE-SULFATASE-RXN (EC 3.1.6.6), encoded by WP_003929566.1.
Subsystem: Alternate Carbon and Nitrogen source, Amines and Polyamines Metabolism

- CoA + 4 H+ + O-Succinylbenzoyl-CoA ⇌ Succinyl-CoA + Benzoyl-CoA in the cytosol. Benzoylsuccinyl-CoA thiolase, encoded by WP_003930387.1 and WP_003931922.1.
Subsystem: Aromatic Compound degradation

- 2 H2O + Cellulose (n=6 repeating units) → 3 Cellobiose in the cytosol. Celluase, no gene assigned.
Subsystem: Cellulose Metabolism

- ATP [cytosol] + H2O [cytosol] + Choline sulfate [periplasm] → ADP [cytosol] + H+ [cytosol] + Phosphate [cytosol] + Choline sulfate [cytosol]. Choline sulfate ABC transporter, encoded by WP_003933498.1 and WP_003933499.1 and WP_040543052.1.
- ATP [cytosol] + H2O [cytosol] + Urea [periplasm] → ADP [cytosol] + H+ [cytosol] + Phosphate [cytosol] + Urea [cytosol]. Urea transport via ABC system (periplasm), encoded by WP_003930107.1 and WP_003933344.1 and WP_003933345.1 and WP_003933346.1 and WP_003933349.1.
Subsystem: Transport, ABC system

- CTP + H+ + H2O → Ammonium + UTP in the cytosol. DCTP deaminase (EC 3.5.4.13), encoded by WP_003932970.1.
- ITP + Uridine → H+ + IDP + UMP in the cytosol. Uridine kinase (ITP:Uridine) (EC 2.7.1.48), no gene assigned.
Subsystem: Pyrimidine metabolism

- Dihydroneopterin → Glycolaldehyde + 2 Amino 4 hydroxy 6 hydroxymethyl 7 8 dihydropteridine in the cytosol. Dihydroneopterin aldolase, no gene assigned.
Subsystem: Folate biosynthesis

- (S)-Dihydroorotate + Menaquinone 6 ⇌ Orotate + Menaquinol 6 in the cytosol. DHORD3 (EC 1.3.3.1), encoded by WP_003933148.1.
Subsystem: UTP/CTP de novo Synthesis

- GTP + 3 H2O → Formate + 2 H+ + Diphosphate + 2 5 Diamino 6 hydroxy 4 5 phosphoribosylamino pyrimidine in the cytosol. GTP cyclohydrolase II, encoded by WP_003932069.1 or WP_003932418.1.
- H+ + H2O + 2 5 Diamino 6 hydroxy 4 5 phosphoribosylamino pyrimidine → 5-Amino-6-(5'-phosphoribosylamino)uracil + Ammonium in the cytosol. Diaminohydroxyphosphoribosylaminopyrimidine deaminase, encoded by WP_003932062.1.
Subsystem: Riboflavin metabolism

- Formate + NAD+ → CO2 + NADH in the cytosol. Formate dehydrogenase (EC 1.2.1.2), encoded by WP_003928374.1 and WP_003928375.1.
Subsystem: Methane metabolism

- CO2 + H+ + Ferredoxin (reduced form 4:2) → Formate + Ferredoxin (oxidized form 4:2) in the cytosol. Formate Dehydrogenase(Ferredoxin dependent), encoded by WP_003928958.1 or WP_003931758.1 or WP_003933282.1.
Subsystem: Wood Ljungadhl Pathway

- H+ + NADP+ + 2 Reduced ferredoxin ⇌ NADPH + 2 Oxidized ferredoxin in the cytosol. Ferredoxin---NADP+ reductase (EC 1.18.1.2), no gene assigned.
Subsystem: Photosynthesis

- NADP+ + Reduced ferredoxin ⇌ H+ + NADPH + Oxidized ferredoxin in the cytosol. FRDO (EC 1.18.1.2), encoded by WP_003928408.1 and WP_040539740.1.
- D-Lactate + Menaquinone 6 → Pyruvate + Menaquinol 6 in the cytosol. LDH D1, encoded by WP_003931519.1.
Subsystem: Respiratory chain

- 5,6,7,8-Tetrahydrofolate + S Aminomethyldihydrolipoylprotein → 5,10-Methylenetetrahydrofolate + Ammonium + Dihydrolipolprotein in the cytosol. Glycine cleavage complex (EC 2.1.2.10), encoded by WP_003929170.1 or WP_003933093.1 or WP_060941654.1.
Subsystem: One carbon pool by folate

- 3 H2O + Beta-1,3/1,4-glucan (Barley, n=4, Glc beta1->3,4 Glc) → 4 D-Glucose in the cytosol. Glucan hydrolysis by beta-1,4- and beta-1,3 glucosidase, encoded by WP_003931548.1 or WP_081529163.1.
- 5 H2O + Beta-1,3/1,4-glucan (Barley, n=6, Glc beta1->3,4 Glc) → 6 D-Glucose in the cytosol. Glucan hydrolysis by beta-1,4- and beta-1,3 glucosidase, encoded by WP_003931548.1 or WP_081529163.1.
Subsystem: Glucan Metabolism

- 1124 H2O + Glycogen (n=1500 repeat units) (glc alpha 1,4/6 glc) → 750 D-Glucose + 375 Maltose in the extracellular space. Glycogen hydrolysis by samylases, encoded by WP_003933445.1.
Subsystem: Glycogen Metabolism

- 2 Reduced glutathione + Hydrogen peroxide → Oxidized glutathione + 2 H2O in the cytosol. Glutathione peridoxase (EC 1.11.1.9), encoded by WP_003930449.1.
- ATP + 2 H2O + 5-Oxoproline → ADP + L-Glutamate + H+ + Phosphate in the cytosol. 5-Oxoproline amidohydrolase (ATP-hydrolysing) (ir) (EC 3.5.2.9), encoded by WP_003933356.1 or WP_003933357.1.
Subsystem: Glutathione metabolism

- Hydroxymethylglutaryl CoA → Acetoacetate + Acetyl-CoA in the cytosol. Hydroxymethylglutaryl-CoA lyase (EC 4.1.3.4), encoded by WP_003928968.1.
Subsystem: Terpenoid backbone biosynthesis

- Potassium [cytosol] + H+ [extracellular space] → H+ [cytosol] + Potassium [extracellular space]. Potassium transport out via proton antiport, encoded by WP_003932835.1 or WP_003932836.1 or WP_003932837.1.
- Nitrite [cytosol] → Nitrite [extracellular space]. Nitrite transport, extracellular, encoded by WP_003933153.1.
Subsystem: Channel-type facilitator

- H2O + Laminaribiose → 2 D-Glucose in the cytosol. Laminaribiase, encoded by WP_003931548.1.
- 14 H2O + Laminarin (n=30 repeat units, beta -1,3 glc) → 15 Laminaribiose in the extracellular space. Laminarinase (extracellular), encoded by WP_081529163.1.
Subsystem: Laminarine Metabolism

- D-Glucose 6-phosphate → 1D-myo-Inositol 1-phosphate in the cytosol. Myo Inositol 1 phosphate synthase (EC 5.5.1.4), encoded by WP_003930855.1.
Subsystem: Inositol phosphate metabolism

- CoA + NAD+ + Propanal ⇌ H+ + NADH + Propanoyl-CoA in the cytosol. Methylmalonate-semialdehyde dehydrogenase (propanol) (EC 1.2.1.87), encoded by WP_051015237.1.
Subsystem: 1 2 Propanediol Catabolism

- CoA + Malonate semialdehyde + NAD+ → Acetyl-CoA + CO2 + NADH in the cytosol. Methylmalonate-semialdehyde dehydrogenase (malonic semialdehyde) (EC 1.2.1.27), encoded by WP_003929080.1 or WP_051015237.1.
Subsystem: Inositol Metabolism

- NAD+ + D-Mannitol → D-Fructose + H+ + NADH in the cytosol. Mannitol dehydrogenase (fructose) (EC 1.1.1.67), encoded by WP_003931648.1.
- NAD+ + D-Mannitol ⇌ H+ + D-Mannose + NADH in the cytosol. Mannitol dehydrogenase (EC 1.1.1.255), encoded by WP_003931648.1.
Subsystem: Mannitol Metabolism

- Maltoheptaose → Maltooligosyltrehalose in the cytosol. MOTS, encoded by WP_003932001.1.
- H2O + Maltooligosyltrehalose → Maltopentaose + Trehalose in the cytosol. MOTH, encoded by WP_003932000.1.
Subsystem: Sugar Metabolism

- 3 H+ [cytosol] + NADH [cytosol] + Ubiquinone [cytosol] → NAD+ [cytosol] + 2 H+ [extracellular space] + Ubiquinol [cytosol]. NADH dehydrogenase, encoded by WP_003928247.1.
- FADH2 + Ubiquinone → FAD + Ubiquinol in the cytosol. Succinate dehydrogenase cytochrome b, encoded by WP_003929298.1.
Subsystem: Energy Metabolism

- ATP + Deamino-NAD+ + L-Glutamine + H2O → AMP + L-Glutamate + H+ + NAD+ + Diphosphate in the cytosol. Nicotinate-mononucleotide adenylyltransferase (EC 6.3.5.1), encoded by WP_003928433.1.
- H2O + NMN → Phosphate + N Ribosylnicotinamide C11H15N2O5 in the cytosol. Nicotinamide ribonucleotide phosphohydrolase (EC 3.1.3.5), no gene assigned.
Subsystem: NAD Metabolism

- H+ + Nicotinate + 5-Phospho-alpha-D-ribose 1-diphosphate → Nicotinate D-ribonucleotide + Diphosphate in the cytosol. NAPRTase (EC 2.4.2.11), encoded by WP_081529185.1.
Subsystem: Nicotinate and nicotinamide metabolism

- H+ + Ammonia ⇌ Ammonium in the cytosol. Ammomnium proton dissociation, spontaneous (no gene).
Subsystem: Other

- ATP + H2O → ADP + H+ + Phosphate in the cytosol. Nucleoside-triphosphatase (ATP) (EC 3.6.4.9), encoded by WP_003929130.1 or WP_003932831.1 or WP_003932943.1.
- ATP + H2O → ADP + H+ + Phosphate in the cytosol. ATP maintenance requirement (EC 3.6.1.15, 3.6.1.3, 3.6.1.5), spontaneous (no gene).
Subsystem: Biomass and maintenance functions

- Nitrate + Reduced thioredoxin → H2O + Nitrite + Oxidized thioredoxin in the cytosol. NTRARz, encoded by WP_003931652.1.
Subsystem: Nitrite metabolism

- H+ + Pyruvate + Lipoamide → CO2 + S-Acetyldihydrolipoamide in the cytosol. Pyruvate dehydrogenase (lipoamide) (EC 1.2.4.1), encoded by WP_003931789.1 or WP_003932784.1 or (WP_003928326.1 and WP_003928327.1).
- CoA + S-Acetyldihydrolipoamide ⇌ Acetyl-CoA + Dihydrolipoamide in the cytosol. Pyruvate dehydrogenase (dihydrolipoamide) reversible (EC 2.3.1.12), encoded by WP_003928328.1.
Subsystem: Gluconeogenesis

- ATP + Diphosphate → ADP + Inorganic triphosphate in the cytosol. Polyphosphate kinase, encoded by WP_003928673.1 or WP_003932774.1.
- ATP + Phosphate → ADP + Diphosphate in the cytosol. Polyphosphate kinase, encoded by WP_003932774.1.
Subsystem: Respiration

- D-4'-Phosphopantothenate + ATP + L-Cysteine → N-((R)-4-Phosphopantothenoyl)-L-cysteine + AMP + H+ + Diphosphate in the cytosol. 4'-Phosphopantothenate:L-cysteine ligase (EC 6.3.2.5), encoded by WP_003932126.1.
Subsystem: CoA Biosynthesis

- O2 + Pyridoxine → Hydrogen peroxide + Pyridoxal in the cytosol. Pyridoxine oxidase (EC 1.4.3.5), encoded by WP_003929238.1 or WP_040541126.1.
Subsystem: Vitamin B6 metabolism

- 2 Hydrogen peroxide + Pyridoxamine → 2 H2O + Ammonium + 0.5 O2 + Pyridoxal in the cytosol. Pyridoxal oxidase (EC 1.4.3.5), encoded by WP_040541126.1.
Subsystem: Pyridoxine Metabolism

- ATP + H+ + Sulfate → Adenosine 5'-phosphosulfate + Diphosphate in the cytosol. Sulfate adenylyltransferase (EC 2.7.7.4), encoded by WP_003930983.1 and WP_003930984.1.
Subsystem: Nucleotides

- H+ [extracellular space] + D-Sorbitol [extracellular space] → H+ [cytosol] + D-Sorbitol [cytosol]. D sorbitol transport in via proton symport, no gene assigned.
Subsystem: Secondary transporters

- Isochorismate + Succinic semialdehyde → 2-Succinyl-6-hydroxy-2,4-cyclohexadiene-1-carboxylate + Pyruvate in the cytosol. SHCHCS, encoded by WP_003932647.1.
- Fe2+ + Sirohydrochlorin 2 → 2 H+ + Siroheme in the cytosol. SHCHF2, encoded by WP_003933185.1.
Subsystem: Cofactor Metabolism

- H+ + NADPH + Succinyl-CoA ⇌ CoA + NADP+ + Succinic semialdehyde in the cytosol. Succinyl-coA reductase (NADPH) (EC 1.2.1.76), encoded by WP_003930042.1.
Subsystem: Oxidoreduction of electron transfer metabolites

- ATP [cytosol] + H2O [cytosol] + Succinate [extracellular space] → ADP [cytosol] + H+ [cytosol] + Phosphate [cytosol] + Succinate [cytosol]. Succinate transport via ABC system, encoded by WP_003932247.1.
Subsystem: SUCC transport

- Hydrogen peroxide + Reduced thioredoxin → 2 H2O + Oxidized thioredoxin in the cytosol. Hydrogen peroxide reductase (thioredoxin) (EC 1.11.1.16), encoded by WP_003930449.1 or (WP_003928297.1 and WP_003930882.1) or (WP_003928297.1 and WP_003932033.1) or (WP_003928297.1 and WP_040541935.1) or (WP_003932033.1 and WP_003933329.1).
Subsystem: Cofactor and Prosthetic Group Metabolism

- ATP [cytosol] + H2O [cytosol] + L-Threonine [extracellular space] → ADP [cytosol] + H+ [cytosol] + Phosphate [cytosol] + L-Threonine [cytosol]. L-threonine transport via ABC system, encoded by WP_003931917.1 and WP_003931918.1 and WP_003933347.1 and WP_040542162.1 and WP_040542165.1.
Subsystem: ATP-driven transport

- 2-Oxoglutarate + L-Tryptophan ⇌ L-Glutamate + Indolepyruvate in the cytosol. Tryptophan transaminase (EC 2.6.1.27), encoded by WP_003928728.1 or WP_003932562.1.
Subsystem: Tryptophan metabolism

- 2 H+ + H2O + Urea → CO2 + 2 Ammonium in the cytosol. Urease (EC 3.5.1.5), encoded by WP_003932306.1 and WP_003932307.1 and WP_003932308.1.
Subsystem: UREA CYCLE

- 2 H2O + Xylotriose ⇌ 3 D-Xylose in the cytosol. Exo-xylosidase, encoded by WP_003931548.1.
- H2O + Xylobiose ⇌ 2 D-Xylose in the cytosol. Exo-xylosidase, encoded by WP_003931548.1.
Subsystem: Xylan Metabolism